# Clade-specific metabolism

Organism: Eragrostis curvula
Source: MapMan bin assignment (PLAZA 5.0)

Clade-specific metabolism > Brassicaceae (20):
EJB05_03477, EJB05_43073, EJB05_43062, EJB05_58056, EJB05_43063, EJB05_03478, EJB05_43072, EJB05_05142, EJB05_43071, EJB05_43061, EJB05_55566, EJB05_24588, EJB05_40269, EJB05_20513, EJB05_58057, EJB05_25398, EJB05_38643, EJB05_24590, EJB05_20632, EJB05_16305

Identifier: 30
Child terms with annotated genes: Clade-specific metabolism > Brassicaceae (20)
